Pathway: Pentose and glucuronate interconversions - Megasphaera stantonii
KEGG pathway meg00040
Organism: Megasphaera stantonii (Prokaryotes > Bacteria > other Bacillota > Megasphaera)
Projected from a reference pathway through KEGG orthologs, so not all of it need apply to this organism.
Class: Metabolism > Carbohydrate metabolism

[Glucuronate degradation, glucuronate => pyruvate + glyceraldehyde-3P (module M00061, complete in this genome)]
1) D-Glucuronate <=> D-Fructuronate (R01482, EC 5.3.1.12). Catalysed by glucuronate isomerase: DKB62_08140.
2) D-Fructuronate <=> D-Mannonate. D-Mannonate + NAD+ <=> D-Fructuronate + NADH + H+ (R02454, EC 1.1.1.57). Catalysed by fructuronate reductase: DKB62_07110.
3) D-Mannonate <=> 2-Dehydro-3-deoxy-D-gluconate. D-Mannonate <=> 2-Dehydro-3-deoxy-D-gluconate + H2O (R05606, EC 4.2.1.8). Catalysed by mannonate dehydratase: uxuA (DKB62_07105).
4) 2-Dehydro-3-deoxy-D-gluconate <=> 2-Dehydro-3-deoxy-6-phospho-D-gluconate. ATP + 2-Dehydro-3-deoxy-D-gluconate <=> ADP + 2-Dehydro-3-deoxy-6-phospho-D-gluconate (R01541, EC 2.7.1.45). Catalysed by 2-dehydro-3-deoxygluconokinase: DKB62_05090, DKB62_07125.
5) 2-Dehydro-3-deoxy-6-phospho-D-gluconate <=> Pyruvate + D-Glyceraldehyde 3-phosphate. 2-Dehydro-3-deoxy-6-phospho-D-gluconate <=> D-Glyceraldehyde 3-phosphate + Pyruvate (R05605, EC 4.1.2.14). Catalysed by 2-dehydro-3-deoxyphosphogluconate aldolase / (4S)-4-hydroxy-2-oxoglutarate aldolase: DKB62_08115.

[Galacturonate degradation, bacteria, galacturonate => pyruvate + glyceraldehyde-3P (module M00631, complete in this genome)]
1) D-Galacturonate <=> D-Tagaturonate (R01983, EC 5.3.1.12). Catalysed by glucuronate isomerase: DKB62_08140.
2) D-Tagaturonate => D-Altronate. D-Altronate + NAD+ <=> D-Tagaturonate + NADH + H+ (R02555, EC 1.1.1.58). Catalysed by tagaturonate reductase: DKB62_08135.
3) D-Altronate => 2-Dehydro-3-deoxy-D-gluconate. D-Altronate <=> 2-Dehydro-3-deoxy-D-gluconate + H2O (R01540, EC 4.2.1.7). Catalysed by altronate hydrolase: DKB62_08130; altronate dehydratase small subunit: DKB62_05060, DKB62_02795; altronate dehydratase large subunit: DKB62_05055, DKB62_02785.
4) 2-Dehydro-3-deoxy-D-gluconate <=> 2-Dehydro-3-deoxy-6-phospho-D-gluconate. Reaction R01541 (DKB62_05090, DKB62_07125), as in step 4 of module M00061.
5) 2-Dehydro-3-deoxy-6-phospho-D-gluconate <=> Pyruvate + D-Glyceraldehyde 3-phosphate. Reaction R05605 (DKB62_08115), as in step 5 of module M00061.

[Further reactions]
* UDP-glucose <=> UDP-glucuronate. UDP-glucose + H2O + 2 NAD+ <=> UDP-glucuronate + 2 NADH + 2 H+ (R00286, EC 1.1.1.22). Catalysed by UDPglucose 6-dehydrogenase: DKB62_11380.
* D-Xylulose <=> D-Xylulose 5-phosphate. ATP + D-Xylulose <=> ADP + D-Xylulose 5-phosphate (R01639, EC 2.7.1.17). Catalysed by xylulokinase: DKB62_11835.
* D-Glucose 1-phosphate => UDP-glucose. UTP + D-Glucose 1-phosphate <=> Diphosphate + UDP-glucose (R00289, EC 2.7.7.9). Catalysed by UTP--glucose-1-phosphate uridylyltransferase: galU (DKB62_02985).
* D-Xylonate <=> 2-Dehydro-3-deoxy-D-xylonate. D-Xylonate <=> 2-Dehydro-3-deoxy-D-xylonate + H2O (R02429, EC 4.2.1.82). Catalysed by xylonate dehydratase: DKB62_02755.
* 2-Dehydro-3-deoxy-D-xylonate <=> Pyruvate. 2-Dehydro-3-deoxy-D-xylonate <=> Pyruvate + Glycolaldehyde (R01782, EC 4.1.2.28). Catalysed by 2-dehydro-3-deoxy-D-pentonate aldolase: DKB62_02780.
* 4-Deoxy-L-threo-hex-4-enopyranuronate <=> 5-Dehydro-4-deoxy-D-glucuronate (R13196, EC 4.2.99.25). Catalysed by unsaturated pyranuronate lyase: DKB62_08005.
* D-Ribulose 5-phosphate <=> D-Xylulose 5-phosphate (R01529, EC 5.1.3.1). Catalysed by ribulose-phosphate 3-epimerase: DKB62_00425.
* D-Ribulose 1-phosphate <=> Glycerone phosphate + Glycolaldehyde (R12696, EC 4.1.2.17). Catalysed by L-fuculose-phosphate aldolase: DKB62_00340.
* L-Arabinose <=> L-Ribulose (R01761, EC 5.3.1.4). Catalysed by L-arabinose isomerase: DKB62_10115.
* L-Ribulose 5-phosphate <=> D-Xylulose 5-phosphate (R05850, EC 5.1.3.4). Catalysed by L-ribulose-5-phosphate 4-epimerase: araD (DKB62_10110).

[Modules complete in this genome]
* Glucuronate degradation, glucuronate => pyruvate + glyceraldehyde-3P (M00061)
* Galacturonate degradation, bacteria, galacturonate => pyruvate + glyceraldehyde-3P (M00631)
